Glutamine biosynthesis in Halotalea alkalilenta IHB B 13600

Genome GCF_001648175.1 (Gammaproteobacteria); 5 of 6 orthologous groups present.

- GlnA, Glutamine synthetase (COG0174; EC 6.3.1.2): A5892_RS00920 (WP_064121191.1, 479 aa), A5892_RS00970 (WP_064121198.1, 469 aa), A5892_RS08415 (WP_064122430.1, 455 aa)
  L-glutamate + NH4(+) + ATP = L-glutamine + ADP + phosphate + H(+)
- GltB1, Glutamate synthase domain 1 (COG0067; EC 1.4.1.13): A5892_RS05545 (WP_064121953.1, 1484 aa)
  2 L-glutamate + NADP(+) = L-glutamine + 2-oxoglutarate + NADPH + H(+)
- GltB2, Glutamate synthase domain 2 (COG0069; EC 1.4.1.13): A5892_RS05545 (WP_064121953.1, 1484 aa)
  2 L-glutamate + NADP(+) = L-glutamine + 2-oxoglutarate + NADPH + H(+)
- GltB3, Glutamate synthase domain 3 (COG0070; EC 1.4.1.13): A5892_RS05545 (WP_064121953.1, 1484 aa)
  2 L-glutamate + NADP(+) = L-glutamine + 2-oxoglutarate + NADPH + H(+)
- GltD, NADPH-dependent glutamate synthase small chain (COG0493; EC 1.4.1.13): A5892_RS05550 (WP_064121954.1, 479 aa)
  2 L-glutamate + NADP(+) = L-glutamine + 2-oxoglutarate + NADPH + H(+)
Not found in this genome: GdhA (COG0334)
